Organism: Olea europaea
Source: MapMan bin assignment (PLAZA 5.0)

Plastidial/nuclear pathway (6):
Oeu035434.1, Oeu010049.1, Oeu002952.1, Oeu055637.1, Oeu058039.1, Oeu002370.1

MapMan bin: Polyamine metabolism > putrescine biosynthesis
Identifier: 8.1
Parent bin: Polyamine metabolism
Child terms with annotated genes: Polyamine metabolism > putrescine biosynthesis > plastidial/nuclear pathway (6)
